One subsystem of AGORA2 Borkfalkia ceftriaxoniphila HDS1380, a genome-scale metabolic model of Borkfalkia ceftriaxoniphila HDS1380, version 2.01: 20 reactions and 12 genes.

- (R)-2,3-Dihydroxy-3-methylpentanoate + Nicotinamide adenine dinucleotide phosphate ⇌ (R)-3-Hydroxy-3-methyl-2-oxopentanoate + proton + Nicotinamide adenine dinucleotide phosphate - reduced in the cytosol. (R)-2,3-Dihydroxy-3-methylpentanoate:NADP+ oxidoreductase (EC 1.1.1.86), encoded by Candidatus_Borkfalki_ceftriaxoniphila_HDS1380.RAST.CDS.1873.
- (S)-2-Aceto-2-hydroxybutanoate ⇌ (R)-3-Hydroxy-3-methyl-2-oxopentanoate in the cytosol. (S)-2-Aceto-2-hydroxybutanoate isomerase (EC 1.1.1.86, 5.4.99.3), encoded by Candidatus_Borkfalki_ceftriaxoniphila_HDS1380.RAST.CDS.1873.
- (R)-2,3-Dihydroxy-3-methylbutanoate → 3-methyl-2-oxobutanoate + Water in the cytosol. dihydroxy-acid dehydratase (2,3-dihydroxy-3-methylbutanoate) (EC 4.2.1.9), encoded by Candidatus_Borkfalki_ceftriaxoniphila_HDS1380.RAST.CDS.467.
- 3-Carboxy-3-hydroxy-4-methylpentanoate + Coenzyme A + proton ⇌ 3-methyl-2-oxobutanoate + Acetyl-CoA + Water in the cytosol. 3-methyl-2-oxobutanoate synthase (EC 2.3.3.13, 4.1.3.12), encoded by Candidatus_Borkfalki_ceftriaxoniphila_HDS1380.RAST.CDS.1761.
- 2-Oxoglutarate + L-valine ⇌ 3-methyl-2-oxobutanoate + L-glutamate in the cytosol. Valine Transaminase (EC 2.6.1.42, 2.6.1.6), encoded by Candidatus_Borkfalki_ceftriaxoniphila_HDS1380.RAST.CDS.1546.
- 2-Oxoglutarate + L-isoleucine ⇌ 3-methyl-2-oxopentanoate + L-glutamate in the cytosol. Isoleucine Transaminase (EC 2.6.1.42), encoded by Candidatus_Borkfalki_ceftriaxoniphila_HDS1380.RAST.CDS.1546.
- 3-methyl-2-oxopentanoate + Coenzyme A + Nicotinamide adenine dinucleotide → 2-methylbutanoyl-CoA(4-) + Carbon dioxide + Nicotinamide adenine dinucleotide - reduced in the cytosol. 2-oxoisovalerate dehydrogenase (acylating; 3-methyl-2-oxopentanoate) (EC 1.2.1.25), no gene assigned.
- 2-Oxoglutarate + L-leucine ⇌ 4-methyl-2-oxopentanoate + L-glutamate in the cytosol. Leucine Transaminase (EC 2.6.1.42, 2.6.1.6, 2.6.1.67), encoded by Candidatus_Borkfalki_ceftriaxoniphila_HDS1380.RAST.CDS.1546.
- 4-methyl-2-oxopentanoate + Coenzyme A + Nicotinamide adenine dinucleotide ⇌ Carbon dioxide + Isovaleryl-CoA + Nicotinamide adenine dinucleotide - reduced in the cytosol. 2-oxoisovalerate dehydrogenase (acylating; 4-methyl-2-oxopentaoate) (EC 1.2.1.25), no gene assigned.
- (R)-2,3-Dihydroxy-3-methylpentanoate → 3-methyl-2-oxopentanoate + Water in the cytosol. Dihydroxy-acid dehydratase (2,3-dihydroxy-3-methylpentanoate) (EC 4.2.1.9), encoded by Candidatus_Borkfalki_ceftriaxoniphila_HDS1380.RAST.CDS.467.
- 3-Carboxy-2-hydroxy-4-methylpentanoate + Nicotinamide adenine dinucleotide ⇌ 3-Carboxy-4-methyl-2-oxopentanoate + proton + Nicotinamide adenine dinucleotide - reduced in the cytosol. 3-isopropylmalate dehydrogenase (EC 1.1.1.85), encoded by Candidatus_Borkfalki_ceftriaxoniphila_HDS1380.RAST.CDS.476.
- 3-Carboxy-2-hydroxy-4-methylpentanoate ⇌ 2-Isopropylmaleate + Water in the cytosol. 3-isopropylmalate dehydratase (EC 4.2.1.33), encoded by Candidatus_Borkfalki_ceftriaxoniphila_HDS1380.RAST.CDS.474 or Candidatus_Borkfalki_ceftriaxoniphila_HDS1380.RAST.CDS.473 or (Candidatus_Borkfalki_ceftriaxoniphila_HDS1380.RAST.CDS.473 and Candidatus_Borkfalki_ceftriaxoniphila_HDS1380.RAST.CDS.474).
- 2-Isopropylmaleate + Water ⇌ 3-Carboxy-3-hydroxy-4-methylpentanoate in the cytosol. 2-isopropylmalate hydratase (EC 4.2.1.33), encoded by Candidatus_Borkfalki_ceftriaxoniphila_HDS1380.RAST.CDS.474 or Candidatus_Borkfalki_ceftriaxoniphila_HDS1380.RAST.CDS.473 or (Candidatus_Borkfalki_ceftriaxoniphila_HDS1380.RAST.CDS.474 and Candidatus_Borkfalki_ceftriaxoniphila_HDS1380.RAST.CDS.473).
- (R)-2,3-Dihydroxy-3-methylbutanoate + Nicotinamide adenine dinucleotide phosphate ⇌ (S)-2-Acetolactate + proton + Nicotinamide adenine dinucleotide phosphate - reduced in the cytosol. ketol-acid reductoisomerase (2,3-dihydroxy-3-methylbutanoate) (EC 1.1.1.86), encoded by Candidatus_Borkfalki_ceftriaxoniphila_HDS1380.RAST.CDS.1873.
- (S)-2-Acetolactate + Thiamine diphosphate ⇌ Hydroxy ethyl Thiamin diphosphate + Pyruvate in the cytosol. 2-Acetolactate pyruvate-lyase (carboxylating) (EC 2.2.1.6), encoded by (Candidatus_Borkfalki_ceftriaxoniphila_HDS1380.RAST.CDS.1451 or Candidatus_Borkfalki_ceftriaxoniphila_HDS1380.RAST.CDS.465) and (Candidatus_Borkfalki_ceftriaxoniphila_HDS1380.RAST.CDS.1452 or Candidatus_Borkfalki_ceftriaxoniphila_HDS1380.RAST.CDS.466).
- 2-Oxobutanoate + Hydroxy ethyl Thiamin diphosphate ⇌ (S)-2-Aceto-2-hydroxybutanoate + Thiamine diphosphate in the cytosol. (S)-2-Aceto-2-hydroxybutanoate pyruvate-lyase (carboxylating) (EC 2.2.1.6), encoded by (Candidatus_Borkfalki_ceftriaxoniphila_HDS1380.RAST.CDS.1451 or Candidatus_Borkfalki_ceftriaxoniphila_HDS1380.RAST.CDS.465) and (Candidatus_Borkfalki_ceftriaxoniphila_HDS1380.RAST.CDS.1452 or Candidatus_Borkfalki_ceftriaxoniphila_HDS1380.RAST.CDS.466).
- proton + Pyruvate + Thiamine diphosphate → Carbon dioxide + Hydroxy ethyl Thiamin diphosphate in the cytosol. pyruvatethiamin diphosphate acetaldehydetransferase (EC 2.2.1.6), encoded by (Candidatus_Borkfalki_ceftriaxoniphila_HDS1380.RAST.CDS.1451 or Candidatus_Borkfalki_ceftriaxoniphila_HDS1380.RAST.CDS.465) and (Candidatus_Borkfalki_ceftriaxoniphila_HDS1380.RAST.CDS.466 or Candidatus_Borkfalki_ceftriaxoniphila_HDS1380.RAST.CDS.1452).
- (S)-2-Acetolactate ⇌ 2-Oxo-3-hydroxyisovalerate in the cytosol. (S)-2-Acetolactate isomerase (EC 5.4.99.3, 1.1.1.86), encoded by Candidatus_Borkfalki_ceftriaxoniphila_HDS1380.RAST.CDS.1873.
- (R)-2,3-Dihydroxy-3-methylbutanoate + Nicotinamide adenine dinucleotide phosphate ⇌ 2-Oxo-3-hydroxyisovalerate + proton + Nicotinamide adenine dinucleotide phosphate - reduced in the cytosol. ketol-acid reductoisomerase (2,3-dihydroxy-3-methylbutanoate) (EC 1.1.1.86), encoded by Candidatus_Borkfalki_ceftriaxoniphila_HDS1380.RAST.CDS.1873.
- Coenzyme A + Nicotinamide adenine dinucleotide + Propanal → proton + Nicotinamide adenine dinucleotide - reduced + Propanoyl-CoA in the cytosol. methylmalonate-semialdehyde dehydrogenase (propanol) (EC 1.2.1.27), encoded by Candidatus_Borkfalki_ceftriaxoniphila_HDS1380.RAST.CDS.2236.

Genes: Candidatus_Borkfalki_ceftriaxoniphila_HDS1380.RAST.CDS.1873, Candidatus_Borkfalki_ceftriaxoniphila_HDS1380.RAST.CDS.1761, Candidatus_Borkfalki_ceftriaxoniphila_HDS1380.RAST.CDS.1451, Candidatus_Borkfalki_ceftriaxoniphila_HDS1380.RAST.CDS.465, Candidatus_Borkfalki_ceftriaxoniphila_HDS1380.RAST.CDS.1452, Candidatus_Borkfalki_ceftriaxoniphila_HDS1380.RAST.CDS.466, Candidatus_Borkfalki_ceftriaxoniphila_HDS1380.RAST.CDS.467, Candidatus_Borkfalki_ceftriaxoniphila_HDS1380.RAST.CDS.1546, Candidatus_Borkfalki_ceftriaxoniphila_HDS1380.RAST.CDS.476, Candidatus_Borkfalki_ceftriaxoniphila_HDS1380.RAST.CDS.474, Candidatus_Borkfalki_ceftriaxoniphila_HDS1380.RAST.CDS.473, Candidatus_Borkfalki_ceftriaxoniphila_HDS1380.RAST.CDS.2236

Subsystem: Valine, leucine, and isoleucine metabolism